EMBL GEMs Acidovorax valerianellae DSM 16619: Valine, leucine and isoleucine degradation
Organism: Acidovorax valerianellae DSM 16619
4 reactions and 4 genes.
The model file names no subsystems; reactions are grouped by the subsystem or pathway that their identifiers have in BiGG, VMH, KEGG or MetaCyc, so a group may be only a fragment of its pathway.

reaction | equation | compartment | EC | gene rule | PMID
ECOAH12: 3-hydroxyacyl-CoA dehydratase (3-hydroxyisobutyryl-CoA) (mitochondria) | H2O + 2-Methylprop-2-enoyl-CoA -> (S)-3-Hydroxyisobutyryl-CoA | cytosol | 4.2.1.17 | - | -
ECOAH9ir: 2 Methylprop 2 enoyl CoA  2 Methylbut 2 enoyl CoA | H2O + Trans-2-Methylbut-2-enoyl-CoA <-> (S)-3-Hydroxy-2-methylbutyryl-CoA | cytosol | 4.2.1.17 | WP_092743975.1 | -
HACD9: 3 hydroxyacyl CoA dehydrogenase  2 Methylacetoacetyl CoA | NAD+ + (S)-3-Hydroxy-2-methylbutyryl-CoA <-> H+ + NADH + 2-Methyl-3-acetoacetyl-CoA | cytosol | 1.1.1.35 | WP_092745311.1 | -
MACCOAT: 2-Methylacetyl-CoA thiolase | CoA + 2-Methyl-3-acetoacetyl-CoA -> Acetyl-CoA + Propanoyl-CoA | cytosol | 2.3.1.9 | WP_092745377.1 or WP_092745806.1 | -

Genes: WP_092743975.1, WP_092745311.1, WP_092745377.1, WP_092745806.1